Urea cycle in Halobaculum gomorrense

Class: Nitrogen metabolism. Proteins placed by automatic annotation (unreviewed entries).

Sub-pathway: L-ornithine and urea from L-arginine
Step 1 of 1: arginase (EC 3.5.3.1). Genes: SAMN05443636_2170 (A0A1M5RFA7)
  L-arginine + H2O = urea + L-ornithine [RHEA:20569]
